Organism: Thermoanaerobacterium saccharolyticum JW/SL-YS485. Proteins placed by automatic annotation (unreviewed entries).

Member: preQ1 synthase (EC 1.7.1.13). Genes: queF (Tsac_2538, I3VYD9)
  7-aminomethyl-7-carbaguanine + 2 NADP(+) = 7-cyano-7-carbaguanine + 2 NADPH + 3 H(+) [RHEA:13409]
Member: tRNA-guanosine(34) preQ1 transglycosylase (EC 2.4.2.29). Genes: tgt (Tsac_1686, I3VVZ7)
  7-aminomethyl-7-carbaguanine + guanosine(34) in tRNA = 7-aminomethyl-7-carbaguanosine(34) in tRNA + guanine [RHEA:24104]
Member: S-adenosylmethionine:tRNA ribosyltransferase-isomerase (EC 2.4.99.17). Genes: queA (Tsac_1685, I3VVZ6)
  7-aminomethyl-7-carbaguanosine(34) in tRNA + S-adenosyl-L-methionine = epoxyqueuosine(34) in tRNA + adenine + L-methionine + 2 H(+) [RHEA:32155]

Pathway: tRNA-queuosine biosynthesis (trna modification) in Thermoanaerobacterium saccharolyticum JW/SL-YS485.
